Protein biosynthesis > organelle machinery > plastidial ribosome > small ribosomal subunit proteome > component psRPS5
Brassica napus, MapMan bin assignment (PLAZA 5.0)

Identifier: 17.7.2.2.5
Parent bin: Protein biosynthesis > organelle machinery > plastidial ribosome > small ribosomal subunit proteome

Genes assigned to this bin (2):
- C04p63370
- A04p26030
